Lipid metabolism > phytosterol biosynthesis > phytosterol esterification
Triticum aestivum, MapMan bin assignment (PLAZA 5.0)

Identifier: 5.5.4
Parent bin: Lipid metabolism > phytosterol biosynthesis
Child terms with annotated genes: Lipid metabolism > phytosterol biosynthesis > phytosterol esterification > phospholipid:sterol acyltransferase (3); Lipid metabolism > phytosterol biosynthesis > phytosterol esterification > acyl-CoA:cholesterol acyltransferase (21)

Lipid metabolism > phytosterol biosynthesis > phytosterol esterification > phospholipid:sterol acyltransferase (3):
LOC123128334 LOC123145444 LOC123138186

Lipid metabolism > phytosterol biosynthesis > phytosterol esterification > acyl-CoA:cholesterol acyltransferase (21):
LOC123048417, LOC123040292, TraesCS2A03G0111500, LOC123189549, LOC123040275, LOC123160004, LOC123040296, LOC123165716, LOC123040285, LOC123187173, LOC123061615, LOC123065481, LOC123150201, LOC123053667, LOC123040293, LOC123041166, LOC123188380, LOC123045776, LOC123052496, LOC123074582, LOC123141903
